MapMan bin: protein > degradation > ubiquitin > E3 > SCF > FBOX;lipid metabolism > FA synthesis and FA elongation > acyl-CoA binding protein
Species: Chlamydomonas reinhardtii
Database: MapMan bin assignment (MapMan 3, JGI v5.5)
Parent bin: protein > degradation > ubiquitin > E3 > SCF > FBOX;lipid metabolism > FA synthesis and FA elongation

Genes assigned to this bin (1):
- CHLRE_14g612700v5 (uncharacterized protein)
